RNA biosynthesis > RNA polymerase II-dependent transcription > RNA polymerase-II phosphorylation/dephosphorylation > group-I phosphatase
Zea mays, MapMan bin assignment (MapMan store resource 537)

Identifier: 15.3.2.2
Parent bin: RNA biosynthesis > RNA polymerase II-dependent transcription > RNA polymerase-II phosphorylation/dephosphorylation

Genes assigned to this bin (4):
- LOC100383723 (uncharacterized LOC100383723)
- LOC100304282 (RNA polymerase II C-terminal domain phosphatase-like 1)
- LOC103637577 (RNA polymerase II C-terminal domain phosphatase-like 1)
- LOC100382420 (RNA polymerase II C-terminal domain phosphatase-like 2)
